Tetrahydrobiopterin metabolism in Paenibacillus phocaensis DSM 101777
Subsystem of AGORA2 Paenibacillus phocaensis DSM 101777, a genome-scale metabolic model of Paenibacillus phocaensis DSM 101777, version 2.01. It holds 4 reactions and 4 genes.
Reactions are grouped by the subsystem they have in other AGORA2 strains.

1. GTP Cyclohydrolase I, EC 3.5.4.16
   GTP + Water => 7,8-dihydroneopterin 3-triphosphate(4-) + Formate + proton  (cytoplasm)
   Genes: BN3795_RS00365

2. Tetrahydrobiopterin-4A-Carbinolamine Dehydratase
   4a-hydroxytetrahydrobiopterin => 6,7-dihydrobiopterin + Water  (cytoplasm)
   Genes: BN3795_RS09165

3. 6, 7-Dihydropteridine Reductase, EC 1.5.1.34
   6,7-dihydrobiopterin + proton + Nicotinamide adenine dinucleotide - reduced => Nicotinamide adenine dinucleotide + 5,6,7,8-tetrahydrobiopterin  (cytoplasm)
   Genes: BN3795_RS07525 or BN3795_RS07010

4. NADPH:6, 7-Dihydropteridine Oxidoreductase Ec:1.5.1.34
   6,7-dihydrobiopterin + proton + Nicotinamide adenine dinucleotide phosphate - reduced => Nicotinamide adenine dinucleotide phosphate + 5,6,7,8-tetrahydrobiopterin  (cytoplasm)
   Genes: BN3795_RS07010 or BN3795_RS07525